superpathway of acetyl-CoA biosynthesis

Organism: Cannabis sativa Purple Kush
Source: Csativa_pkCyc enzyme list, placed on PMN pathways by enzyme name (computationally predicted pathway/genome database)

Reactions in order:
[acetyl-CoA biosynthesis III (from citrate)]
1. citrate + coenzyme A + ATP => oxaloacetate + acetyl-CoA + phosphate + ADP (EC 2.3.3.8; ATP-CITRATE-PRO-S--LYASE-RXN)
   enzyme: ATP-citrate synthase, encoded by PK21732.1, PK27053.1, PK20350.1, PK03183.1, PK16988.1, PK11836.1, PK03599.1, PK05399.1, PK00506.1, PK17828.1, PK27773.1, PK24649.1, PK18841.1, PK29308.1
[pyruvate decarboxylation to acetyl CoA]
2. coenzyme A + a [pyruvate dehydrogenase E2 protein] N6-S-acetyldihydrolipoyl-L-lysine => acetyl-CoA + a [pyruvate dehydrogenase E2 protein] N6-dihydrolipoyl-L-lysine (EC 2.3.1.12; RXN0-1133)
   enzyme: lipoate acetyltransferase, encoded by PK21253.1, PK13392.1, PK00015.1, PK13732.1
   follows step 4
3. a [pyruvate dehydrogenase E2 protein] N6-dihydrolipoyl-L-lysine + NAD+ => a [pyruvate dehydrogenase E2 protein] N6-lipoyl-L-lysine + NADH + H+ (EC 1.8.1.4; RXN0-1132)
   enzyme: dihydrolipoamide dehydrogenase, encoded by PK09035.1, PK09570.1, PK04921.1
4. pyruvate + a [pyruvate dehydrogenase E2 protein] N6-lipoyl-L-lysine + H+ => a [pyruvate dehydrogenase E2 protein] N6-S-acetyldihydrolipoyl-L-lysine + CO2 (EC 1.2.4.1; RXN0-1134)
   enzyme: pyruvate:[dihydrolipoyllysine-residue acetyltransferase]-lipoyllysine 2-oxidoreductase, encoded by PK04403.1, PK04593.1, PK06054.1, PK12380.1, PK28291.1, PK17354.1

Genes (27): PK21732.1, PK27053.1, PK20350.1, PK03183.1, PK16988.1, PK11836.1, PK03599.1, PK05399.1, PK00506.1, PK17828.1, PK27773.1, PK24649.1, PK18841.1, PK29308.1, PK21253.1, PK13392.1, PK00015.1, PK13732.1, PK09035.1, PK09570.1, PK04921.1, PK04403.1, PK04593.1, PK06054.1, PK12380.1, PK28291.1, PK17354.1

Identifier: PWY-5173
Pathway class: Acetyl-CoA Biosynthesis
Sub-pathways: acetyl-CoA biosynthesis III (from citrate); pyruvate decarboxylation to acetyl CoA
Linked pathways: pyruvate -> Calvin-Benson-Bassham cycle -> glycolysis IV (plant cytosol)
Evidence in the reference record: curator inference

Summary (from the reference record of this pathway):
Acetyl-CoA is a central metabolite that plays important roles in many aspects of metabolism. In plant cells, there are at least four distinct acetyl-CoA pools in different subcellular compartments, the cytosol, the mitochondrion, the plastid, and the microbody. Each pool is used in the biosynthesis of distinct metabolites in the corresponding subcellular location. The cytosolic acetyl-CoAs are substrates for the synthesis of many secondary metabolites including flavonoids and terpenoids, and very long chain fatty acids which are themselves substrates for storage lipids and cuticle waxes. The mitochondrial acetyl-CoAs feed into the TCA cycle for the generation of energy and reducing power. The plastid acetyl-CoAs serve as precursors of de novo fatty acid biosynthesis. In the glyoxysome, acetyl-CoAs generated from the breakdown of storage lipids are converted to carbohydrates via the glyoxylate cycle and gluconeogenesis. Research advances in the recent years have addressed questions concerning where the individual acetyl-CoA pools are made from, especially for the mitochondrial, plastid and cytosolic pools. In the mitochondrion and plastid, acetyl-CoA is derived from pyruvate by pyruvate dehydrogenase complex composed of three enzyme activities, pyruvate dehydrogenase, dihydrolipoyl acetyltransferase, and dihydrolipoyl dehydrogenase. Pyruvate is generated from glycolysis in the cytosol which then enters the mitochondrion. In the plastid, pyruvate is generated from the Calvin cycle. Plants have two forms of pyruvate dehydrogenase complex, one in the plastid and the other in the mitochondrion. The two complexes differ in many aspects of enzyme characteristics and regulations. In the cytosol, acetyl-CoA is generated from citrate, which itself is derived from the TCA cycle and exported out of the mitochondrion. The conversion of citrate to acetyl-CoA is catalyzed by citrate-ATP lyase. This enzyme activity has only been detected in plants and vertebrates.
